Lysine biosynthesis in Candidatus Odinarchaeum yellowstonii

Genome GCA_001940665.2 (Asgardarchaeota); 5 of 12 orthologous groups present.

- MetL1, Aspartate kinase (COG0527; EC 2.7.2.4): OdinLCB4_000750 (WEU40494.1, 472 aa)
  L-aspartate + ATP = 4-phospho-L-aspartate + ADP
- Asd, Aspartate-semialdehyde dehydrogenase (COG0136; EC 1.2.1.11): OdinLCB4_000680 (WEU40482.1, 362 aa)
  L-aspartate 4-semialdehyde + phosphate + NADP(+) = 4-phospho-L-aspartate + NADPH + H(+)
- DapA, 4-hydroxy-tetrahydrodipicolinate synthase (COG0329; EC 4.3.3.7): OdinLCB4_005740 (WEU39970.1, 295 aa)
  L-aspartate 4-semialdehyde + pyruvate = (2S,4S)-4-hydroxy-2,3,4,5-tetrahydrodipicolinate + H2O + H(+)
- LysA, Diaminopimelate decarboxylase (COG0019; EC 4.1.1.20): OdinLCB4_001730 (WEU40673.1, 394 aa)
  meso-2,6-diaminopimelate + H(+) = L-lysine + CO2
- LysX, LysW-2-aminoadipate ligase (COG0189; EC 6.3.2.43): OdinLCB4_000880 (WEU40516.1, 286 aa), OdinLCB4_002125 (WEU41044.1, 284 aa), OdinLCB4_006570 (WEU40129.1, 292 aa)
  [amino-group carrier protein]-C-terminal-L-glutamate + L-2-aminoadipate + ATP = [amino-group carrier protein]-C-terminal-N-(1,4-dicarboxybutan-1-yl)-L-glutamine + ADP + phosphate + H(+)
Not found in this genome: DapB (COG0289), DapD (COG2171), AbgB (COG1473), DapF (COG0253), ARO8 (COG1167), Lys2b (COG3320), Saccharopine reductase (COG1748)
